Organism: Zostera marina
Source: MapMan bin assignment (PLAZA 5.0)

Genes assigned to this bin (1):
- Zosma01g12190

MapMan bin: RNA processing > pre-mRNA splicing > spliceosome assembly and disassembly > Intron-Lariat Spliceosome (ILS) complex > helicase component Prp43
Identifier: 16.2.7.3.3
Parent bin: RNA processing > pre-mRNA splicing > spliceosome assembly and disassembly > Intron-Lariat Spliceosome (ILS) complex
